MapMan bin: Lipid metabolism > lipid trafficking > endoplasmic reticulum-plastid lipid transfer > phospholipid transverse translocation > ALA-ALIS flippase complex
Species: Populus trichocarpa
Database: MapMan bin assignment (PLAZA 5.0)
Identifier: 5.8.2.1.1
Parent bin: Lipid metabolism > lipid trafficking > endoplasmic reticulum-plastid lipid transfer > phospholipid transverse translocation
Child terms with annotated genes: Lipid metabolism > lipid trafficking > endoplasmic reticulum-plastid lipid transfer > phospholipid transverse translocation > ALA-ALIS flippase complex > P4-type ATPase component ALA (15); Lipid metabolism > lipid trafficking > endoplasmic reticulum-plastid lipid transfer > phospholipid transverse translocation > ALA-ALIS flippase complex > regulatory component ALIS (7)

Lipid metabolism > lipid trafficking > endoplasmic reticulum-plastid lipid transfer > phospholipid transverse translocation > ALA-ALIS flippase complex > P4-type ATPase component ALA (15):
LOC7486873 LOC7480808 LOC7491586 LOC7487856 LOC7472481 LOC18106784 LOC7485738 LOC7484631 LOC7485932 LOC7492406 LOC7466932 LOC7486874 LOC7477805 LOC7473232 LOC7490079

Lipid metabolism > lipid trafficking > endoplasmic reticulum-plastid lipid transfer > phospholipid transverse translocation > ALA-ALIS flippase complex > regulatory component ALIS (7):
- LOC18097568 (putative ALA-interacting subunit 4)
- LOC18106551 (ALA-interacting subunit 3)
- LOC7459135 (ALA-interacting subunit 5)
- LOC7460668 (ALA-interacting subunit 1)
- LOC7464559 (ALA-interacting subunit 3)
- LOC7497057 (putative ALA-interacting subunit 2)
- Potri.001G337466
